L-serine biosynthesis in Erythrobacter sanguineus

Class: Amino-acid biosynthesis. Proteins placed by automatic annotation (unreviewed entries).

Sub-pathway: L-serine from 3-phospho-D-glycerate
Step 1 of 3: phosphoglycerate dehydrogenase (EC 1.1.1.95); 2-oxoglutarate reductase (EC 1.1.1.399). Genes: SAMN02745193_00073 (A0A1M7RQ89)
  (2R)-3-phosphoglycerate + NAD(+) = 3-phosphooxypyruvate + NADH + H(+) [RHEA:12641]
  (R)-2-hydroxyglutarate + NAD(+) = 2-oxoglutarate + NADH + H(+) [RHEA:49612]
Step 2 of 3: phosphoserine transaminase (EC 2.6.1.52). Genes: SAMN02745193_00072 (A0A1M7RQ76)
  O-phospho-L-serine + 2-oxoglutarate = 3-phosphooxypyruvate + L-glutamate [RHEA:14329]
Step 3 of 3: phosphoserine phosphatase (EC 3.1.3.3). Genes: SAMN02745193_00313 (A0A1M7RSW9)
  O-phospho-L-serine + H2O = L-serine + phosphate [RHEA:21208]
  O-phospho-D-serine + H2O = D-serine + phosphate [RHEA:24873]
